Thymidylate biosynthesis in Hydrogenophilus thermoluteolus TH-1

Genome GCF_003574215.1 (Other_Proteobacteria); 4 of 7 orthologous groups present.

- Dcd, dCTP deaminase (COG0717; EC 3.5.4.13): HPTL_RS04695 (WP_119334935.1, 188 aa)
- Dut, dUTP pyrophosphatase (dUTPase) (COG0756; EC 3.6.1.23): HPTL_RS04160 (WP_232000014.1, 153 aa)
- ThyA, Thymidylate synthase (COG0207; EC 2.1.1.45): HPTL_RS04710 (WP_119334938.1, 266 aa)
- Tmk, Thymidylate kinase (COG0125; EC 2.7.4.9): HPTL_RS05695 (WP_119335109.1, 227 aa)
Not found in this genome: NrdD (COG1328), Dut2 (COG4508), ThyX (COG1351)
